Organism: Sorghum bicolor
Source: MapMan bin assignment (PLAZA 5.0)

Subunit alpha (2):
LOC8056035, LOC8066198

Subunit beta (1):
- LOC8077319 (ferredoxin-thioredoxin reductase catalytic chain, chloroplastic)

MapMan bin: Redox homeostasis > thiol-based redox regulation > thioredoxin reductase activities > ferredoxin-dependent thioredoxin reductase (FTR) complex
Identifier: 10.4.1.2
Parent bin: Redox homeostasis > thiol-based redox regulation > thioredoxin reductase activities
Child terms with annotated genes: Redox homeostasis > thiol-based redox regulation > thioredoxin reductase activities > ferredoxin-dependent thioredoxin reductase (FTR) complex > subunit alpha (2); Redox homeostasis > thiol-based redox regulation > thioredoxin reductase activities > ferredoxin-dependent thioredoxin reductase (FTR) complex > subunit beta (1)
